Amino acid metabolism > biosynthesis > glutamate family > glutamate-derived amino acids > ornithine > N-acetylglutamate kinase
Glycine max, MapMan bin assignment (PLAZA 5.0)

Identifier: 4.1.1.1.1.2
Parent bin: Amino acid metabolism > biosynthesis > glutamate family > glutamate-derived amino acids > ornithine

Genes assigned to this bin (2):
- LOC100814183 (acetylglutamate kinase, chloroplastic)
- LOC100780093 (acetylglutamate kinase, chloroplastic)
